S phase

Organism: Oryza australiensis
Source: Plant Reactome R-OAU-9675781; GO: mitotic S phase (GO:0000084)

Inferred computationally, by protein orthology, from the curated rice pathway; names of forms and residue numbers follow that pathway's proteins.

Part of: Mitosis
Contains the pathways:
- Synthesis of DNA

Participating genes (sub-pathways included) (37): AuLcomp108753_c0_seq1, AuLcomp108753_c0_seq2, AuLcomp108754_c0_seq1, AuLcomp108754_c0_seq2, AuLcomp208330_c0_seq1, AuLcomp208433_c0_seq1, AuLcomp22153_c0_seq1, AuLcomp22159_c0_seq1, AuLcomp25972_c0_seq1, AuLcomp39565_c0_seq1, AuLcomp39593_c0_seq1, AuLcomp40381_c0_seq1, AuLcomp40389_c0_seq1, AuLcomp41440_c0_seq1, AuLcomp41455_c0_seq1, AuLcomp49288_c0_seq1, AuLcomp49299_c0_seq1, AuLcomp50462_c0_seq1, AuLcomp50468_c0_seq1, AuLcomp52708_c0_seq1, AuLcomp52724_c0_seq1, AuLcomp554575_c0_seq1, AuLcomp568018_c0_seq1, AuLcomp57039_c0_seq1, AuLcomp57083_c0_seq1, AuLcomp75253_c0_seq1, AuLcomp75253_c0_seq2, AuLcomp75253_c0_seq3, AuLcomp75253_c0_seq4, AuLcomp75315_c0_seq1, AuLcomp75315_c0_seq2, AuLcomp75315_c0_seq3, AuLcomp75315_c0_seq4, AuLcomp759085_c0_seq1, AuLcomp82148_c0_seq1, AuLcomp93869_c0_seq1, AuLcomp94031_c0_seq1